# Bacterial secretion system - Paradevosia tibetensis
KEGG pathway yti03070
Organism: Paradevosia tibetensis (Prokaryotes > Bacteria > Alphaproteobacteria > Paradevosia)
Derived from the reference map by orthology, which does not show that the pathway is active here.
Class: Environmental Information Processing > Membrane transport

Genes
- FNA67_11505: TolC family outer membrane protein [K12340]
- FNA67_10165: TolC family protein [K12340]
- FNA67_17160: HlyD family type I secretion periplasmic adaptor subunit [K11003]
- FNA67_17165: peptidase domain-containing ABC transporter [K11004]
- secD (FNA67_11390): protein translocase subunit SecD [K12257]
- secE (FNA67_13415): preprotein translocase subunit SecE [K03073]
- secG (FNA67_10215): preprotein translocase subunit SecG [K03075]
- secY (FNA67_13240): preprotein translocase subunit SecY [K03076]
- yajC (FNA67_11395): preprotein translocase subunit YajC [K03210]
- yidC (FNA67_02770): membrane protein insertase YidC [K03217]
- secA (FNA67_19040): preprotein translocase subunit SecA [K03070; EC 7.4.2.8]
- ftsY (FNA67_19820): signal recognition particle-docking protein FtsY [K03110]
- secB (FNA67_18545): protein-export chaperone SecB [K03071]
- FNA67_19790: signal recognition particle protein [K03106; EC 3.6.5.4]
- tatA (FNA67_11430): twin-arginine translocase TatA/TatE family subunit [K03116]
- tatB (FNA67_11425): twin-arginine translocase subunit TatB [K03117]
- tatC (FNA67_11420): twin-arginine translocase subunit TatC [K03118]
- FNA67_02920: type IV secretory system conjugative DNA transfer family protein [K03205; EC 7.4.2.8]
